Organism: Mus musculus
Source: Rat Genome Database disease ontology annotations
Evidence codes: ISO sequence orthology

Genes annotated directly (1):
- Fcgr4 (Fc receptor, IgG, low affinity IV): ISO PMID:20589683

Disease: Temporomandibular Joint Dysfunction Syndrome
A symptom complex consisting of pain, muscle tenderness, clicking in the joint, and limitation or alteration of mandibular movement. The symptoms are subjective and manifested primarily in the masticatory muscles rather than the temporomandibular joint itself. Etiologic factors are uncertain but include occlusal dysharmony and psychophysiologic factors.
Identifier: DOID:9009008
Synonyms: Costen's Syndrome; Costens Syndrome; Costen Syndrome; Myofascial Pain Dysfunction Syndrome, Temporomandibular Joint; Temporomandibular Joint Syndrome; TMJ Syndrome
Parent terms: is a syndrome; is a myofascial pain syndrome; is a Temporomandibular Joint Disorders
